UMP biosynthesis via salvage pathway in Nonomuraea maritima

Class: Pyrimidine metabolism. Proteins placed by automatic annotation (unreviewed entries).

Sub-pathway: UMP from uracil
Step 1 of 1: uracil phosphoribosyltransferase (EC 2.4.2.9). Genes: upp (SAMN05421874_12398, A0A1G9KXF4)
  UMP + diphosphate = 5-phospho-alpha-D-ribose 1-diphosphate + uracil [RHEA:13017]
